# RNA polymerase - Chryseobacterium shandongense
KEGG pathway csha03020
Organism: Chryseobacterium shandongense (Prokaryotes > Bacteria > Bacteroidota > Chryseobacterium)
Genes are placed on KEGG's reference pathway by orthology. The organism may not use every step.
Class: Genetic Information Processing > Transcription

Genes:
rpoB (EG350_02710): DNA-directed RNA polymerase subunit beta [K03043; EC 2.7.7.6]
rpoC (EG350_02715): DNA-directed RNA polymerase subunit beta' [K03046; EC 2.7.7.6]
EG350_18105: DNA-directed RNA polymerase subunit alpha [K03040; EC 2.7.7.6]
